# RNA biosynthesis > RNA polymerase II-dependent transcription > transcription initiation > TFIIh basal transcription factor complex

Organism: Utricularia gibba
Source: MapMan bin assignment (PLAZA 5.0)

RNA biosynthesis > RNA polymerase II-dependent transcription > transcription initiation > TFIIh basal transcription factor complex > core module (5):
unitig_736.g22566, unitig_21.g20322, unitig_21.g20444, unitig_61.g26129, unitig_62.g23538

RNA biosynthesis > RNA polymerase II-dependent transcription > transcription initiation > TFIIh basal transcription factor complex > CAK kinase module (4):
- unitig_0.g206
- unitig_26.g9675
- unitig_60.g25712
- unitig_899.g15345

Identifier: 15.3.3.5
Parent bin: RNA biosynthesis > RNA polymerase II-dependent transcription > transcription initiation
Child terms with annotated genes: RNA biosynthesis > RNA polymerase II-dependent transcription > transcription initiation > TFIIh basal transcription factor complex > core module (5); RNA biosynthesis > RNA polymerase II-dependent transcription > transcription initiation > TFIIh basal transcription factor complex > CAK kinase module (4)
